ABC transporters - Arcobacter porcinus
KEGG pathway apoc02010
Organism: Arcobacter porcinus (Prokaryotes > Bacteria > Campylobacterota > Arcobacter)
The steps and any description are KEGG's general ones. This genome's genes are matched to them by orthology.
Class: Environmental Information Processing > Membrane transport

Interactions and regulation (reference wiring, genes placed by orthology)
Key: -> activation, -| inhibition, => induced expression, =| repressed expression, --- binding, -+- dissociation, ..> indirect effect, -/- lost interaction, ... state change.
Orthophosphate is linked to the complex of pstB + pstA + pstC + pstS (relation type not given)
Fe3+ is linked to the complex of APORC_0333 [afuC] + APORC_0334 [afuB] + APORC_0335 [afuA] (relation type not given)
Molybdate is linked to the complex of modC + modB + modA (relation type not given)
Lipoprotein is linked to the complex of APORC_0431 [lolD] + lolC (relation type not given)
Lipopolysaccharide is linked to the complex of lptB + lptG + lptF (relation type not given)
Phospholipid is linked to the complex of mlaF + mlaE + mlaD (relation type not given)
Zinc cation is linked to the complex of APORC_1672 [znuC] + APORC_1671 [znuB] + APORC_0765 [znuA] (relation type not given)
Cobalt ion is linked to the complex of cbiQ + cbiM + cbiO (relation type not given)
Nickel is linked to the complex of cbiQ + cbiM + cbiO + APORC_1952 [cbiK] (relation type not given)

Genes
modA (APORC_0012): molybdenum ABC transporter ModABC, periplasmic molybdate-binding protein [K02020]
modB (APORC_0010): molybdenum ABC transporter ModABC, permease protein [K02018]
modC (APORC_0009): molybdenum ABC transporter ModABC, ATP-binding protein [K02017; EC 7.3.2.5]
APORC_0335: iron(III)/spermidine/putrescine ABC transporter, periplasmic substrate-binding protein [K02012]
APORC_0334: iron(III)/spermidine/putrescine ABC transporter, permease protein [K02011]
APORC_0333: iron(III)/spermidine/putrescine ABC transporter, ATP-binding protein [K02010; EC 7.2.2.7]
mlaD (APORC_0146): lipid asymmetry ABC transporter MlaABCDEF, periplasmic component MlaD [K02067]
mlaE (APORC_0144): lipid asymmetry ABC transporter MlaABCDEF, permease component MlaE [K02066]
mlaF (APORC_0145): lipid asymmetry ABC transporter MlaABCDEF, ATPase component MlaF [K02065]
pstS (APORC_0063): phosphate ABC transporter, periplasmic phosphate-binding protein [K02040]
pstC (APORC_0065): phosphate ABC transporter, permease protein [K02037]
pstA (APORC_0067): phosphate ABC transporter, permease protein (DUF3333 domain) [K02038]
pstB (APORC_0068): phosphate ABC transporter, ATP-binding protein [K02036; EC 7.3.2.1]
APORC_0765: metal ion ABC transporter, periplasmic metal-binding protein [K09815]
APORC_1671: metal ion ABC transporter, membrane protein [K09816]
APORC_1672: metal ion ABC transporter, ATP-binding protein [K09817; EC 7.2.2.20]
cbiM (APORC_1951): cobalt/nickel ECF transporter CbiMNQO, S component CbiM [K02007]
cbiQ (APORC_1949): cobalt/nickel ECF transporter CbiMNQO, T component CbiQ [K02008]
cbiO (APORC_1948): cobalt/nickel ECF transporter CbiMNQO, [K02006]
APORC_1952: DUF4198 domain-containing protein [K10094]
cbiN (APORC_1950): cobalt/nickel ECF transporter CbiMNQO, S component CbiN [K16915]
lolC (APORC_0870): lipoprotein releasing system, transmembrane protein, LolC/E family [K09808]
APORC_0431: ABC transporter, ATP-binding protein, FtsE/LolD family [K09810; EC 7.6.2.-]
lptF (APORC_1968): lipooligosaccharide transport system, ABC transporter permease component LptF [K07091]
lptG (APORC_0747): lipooligosaccharide transport system, ABC transporter permease component LptG [K11720]
lptB (APORC_0810): lipooligosaccharide transport system, ABC transporter ATP-binding component LptB [K06861; EC 7.5.2.5]
ftsX (APORC_0650): cell division protein FtsX [K09811]
ftsE (APORC_0651): cell division ATP-binding protein FtsE [K09812]
msbA (APORC_1366): lipid [K11085; EC 7.5.2.6]
